A KEGG organism pathway
Organism: Bradyrhizobium arachidis (Prokaryotes > Bacteria > Alphaproteobacteria > Bradyrhizobium)
Derived from the reference map by orthology, which does not show that the pathway is active here.

Reactions
- 3-Oxo-OPC8-CoA => OPC6-CoA. OPC6-CoA + Acetyl-CoA <=> CoA + 3-Oxo-OPC8-CoA (R07891, EC 2.3.1.16). Catalysed by acetyl-CoA acyltransferase: WN72_06095, WN72_35545, WN72_42075, WN72_43805.
- 3-Oxo-OPC6-CoA => OPC4-CoA. OPC4-CoA + Acetyl-CoA <=> CoA + 3-Oxo-OPC6-CoA (R07895, EC 2.3.1.16). Catalysed by acetyl-CoA acyltransferase: WN72_06095, WN72_35545, WN72_42075, WN72_43805.
- 3-Oxo-OPC4-CoA => (+)-7-Isojasmonic acid CoA. (+)-7-Isojasmonic acid CoA + Acetyl-CoA <=> CoA + 3-Oxo-OPC4-CoA (R07899, EC 2.3.1.16). Catalysed by acetyl-CoA acyltransferase: WN72_06095, WN72_35545, WN72_42075, WN72_43805.

This pathway is alpha-Linolenic acid metabolism - Bradyrhizobium arachidis.
KEGG pathway barh00592
Class: Metabolism > Lipid metabolism
